IMP biosynthesis via de novo pathway in Ehrlichia ruminantium

Class: Purine metabolism. Proteins placed by automatic annotation (unreviewed entries).

Sub-pathway: N(2)-formyl-N(1)-(5-phospho-D-ribosyl)glycinamide from N(1)-(5-phospho-D-ribosyl)glycinamide (10-formyl THF route)
Step 1 of 1: phosphoribosylglycinamide formyltransferase 1 (EC 2.1.2.2). Genes: purN (Q93FS6)
  N(1)-(5-phospho-beta-D-ribosyl)glycinamide + (6R)-10-formyltetrahydrofolate = N(2)-formyl-N(1)-(5-phospho-beta-D-ribosyl)glycinamide + (6S)-5,6,7,8-tetrahydrofolate + H(+) [RHEA:15053]
